S-adenosylmethioninamine biosynthesis in Salvia miltiorrhiza

Class: Amine and polyamine biosynthesis. Proteins placed by automatic annotation (unreviewed entries).

Sub-pathway: S-adenosylmethioninamine from S-adenosyl-L-methionine
Step 1 of 1: adenosylmethionine decarboxylase (EC 4.1.1.50). Genes: SAMDC (D5JGJ2), D6PW19, D6PW20
  S-adenosyl-L-methionine + H(+) = S-adenosyl 3-(methylsulfanyl)propylamine + CO2 [RHEA:15981]
